Coenzyme A biosynthesis in Chthonomonas calidirosea T49

Class: Cofactor biosynthesis. Proteins placed by automatic annotation (unreviewed entries).

Sub-pathway: CoA from (R)-pantothenate
Step 1 of 5: pantothenate kinase (EC 2.7.1.33). Genes: coaX (CCALI_00680, S0ETK7)
  (R)-pantothenate + ATP = (R)-4'-phosphopantothenate + ADP + H(+) [RHEA:16373]
Step 3 of 5: phosphopantothenoylcysteine decarboxylase (EC 4.1.1.36); phosphopantothenate--cysteine ligase (CTP) (EC 6.3.2.5). Genes: coaBC (CCALI_01794, S0EVZ5)
  N-[(R)-4-phosphopantothenoyl]-L-cysteine + H(+) = (R)-4'-phosphopantetheine + CO2 [RHEA:16793]
  (R)-4'-phosphopantothenate + L-cysteine + CTP = N-[(R)-4-phosphopantothenoyl]-L-cysteine + CMP + diphosphate + H(+) [RHEA:19397]
Step 4 of 5: pantetheine-phosphate adenylyltransferase (EC 2.7.7.3). Genes: coaD (CCALI_00245, S0EUQ4)
  (R)-4'-phosphopantetheine + ATP + H(+) = 3'-dephospho-CoA + diphosphate [RHEA:19801]
Step 5 of 5: dephospho-CoA kinase (EC 2.7.1.24). Genes: coaE (CCALI_02607, S0EWV6)
  3'-dephospho-CoA + ATP = ADP + CoA + H(+) [RHEA:18245]
